Organism: Kitasatospora viridis. Proteins placed by automatic annotation (unreviewed entries).

Sub-pathway: glycine from L-threonine
Step 1 of 2: L-threonine 3-dehydrogenase (EC 1.1.1.103). Genes: tdh (FHX73_15363, A0A561SFS9)
  L-threonine + NAD(+) = (2S)-2-amino-3-oxobutanoate + NADH + H(+) [RHEA:13161]
Step 2 of 2: glycine C-acetyltransferase (EC 2.3.1.29). Genes: kbl (FHX73_15364, A0A561SG08)
  glycine + acetyl-CoA = (2S)-2-amino-3-oxobutanoate + CoA [RHEA:20736]

Pathway: L-threonine degradation via oxydo-reductase pathway (amino-acid degradation) in Kitasatospora viridis.
